Organism: Brassica napus
Source: MapMan bin assignment (PLAZA 5.0)

Genes assigned to this bin (5):
A06p13570, C04p00480, C04p00500, C04p09790, C05p16090

MapMan bin: RNA biosynthesis > RNA polymerase III-dependent transcription > TFIIIc transcription factor complex > component TFC4/Tau131
Identifier: 15.4.4.4
Parent bin: RNA biosynthesis > RNA polymerase III-dependent transcription > TFIIIc transcription factor complex
